# Ssbp1
Organism: Rattus norvegicus (translated from human by orthology)
Modification: phosphorylation
Evidence: text mining, prediction, high-throughput screens or automatic expansion of pathway diagrams; not curated as such by hand; the effect may be indirect

Proteins and sites reported downstream:
- Rb1: Ser600 [REACH; PMID 33516252]; Ser799 [REACH; PMID 33516252]